Pathway: Streptomycin biosynthesis - Stanieria sp. NIES-3757
KEGG pathway stan00521
Organism: Stanieria sp. NIES-3757 (Prokaryotes > Bacteria > Cyanobacteriota > Stanieria)
Projected from a reference pathway through KEGG orthologs, so not all of it need apply to this organism.
Class: Metabolism > Biosynthesis of other secondary metabolites

Streptomycin is an aminocyclitol-aminoglycoside antibiotic produced by Streptomyces griseus. Streptomycin consists of aminocyclitol (streptidine), 6-deoxyhexose (streptose), and N-methyl-L-glucosamine moieties, which are formed by independent biosynthetic pathways. All of the moieties are derived from D-glucose. The streptidine moiety is synthesized via myo-inositol, which is then oxidized at C-1 and transaminated to give scyllo-inosamine. After phosphorylation, the compound is transamidinated by arginine. The same procedure is repeated at the C-3 position. The streptose moiety is made from D-glucose via a dTDP-glucose pathway. The exact biosynthetic route for the N-methyl-L-glucosamine moiety is unknown, though the biosynthetic gene cluster have been proposed.

dTDP-L-Rha biosynthesis, Glc-1P => dTDP-L-Rha (module M00793, complete in this genome):
(1) D-Glucose 1-phosphate => dTDP-glucose. dTTP + D-Glucose 1-phosphate <=> Diphosphate + dTDP-glucose (R02328, EC 2.7.7.24). Catalysed by glucose-1-phosphate thymidylyltransferase: STA3757_25990.
(2) dTDP-glucose => dTDP-4-oxo-6-deoxy-D-glucose. dTDP-glucose <=> dTDP-4-oxo-6-deoxy-D-glucose + H2O (R06513, EC 4.2.1.46). Catalysed by dTDP-glucose 4,6-dehydratase: STA3757_26000.
(3) dTDP-4-oxo-6-deoxy-D-glucose <=> dTDP-4-dehydro-beta-L-rhamnose (R06514, EC 5.1.3.13). Catalysed by dTDP-4-dehydrorhamnose 3,5-epimerase: rfbC (STA3757_25970).
(4) dTDP-4-dehydro-beta-L-rhamnose => dTDP-L-rhamnose. dTDP-L-rhamnose + NADP+ <=> dTDP-4-dehydro-beta-L-rhamnose + NADPH + H+ (R02777, EC 1.1.1.133). Catalysed by dTDP-4-dehydrorhamnose reductase: STA3757_15440, rfbD (STA3757_25980).

Further reactions:
- D-Glucose 1-phosphate <=> D-Glucose 6-phosphate (R08639, EC 5.4.2.2). Catalysed by phosphoglucomutase: STA3757_19930.
- 1D-myo-Inositol 3-phosphate => myo-Inositol. 1D-myo-Inositol 3-phosphate + H2O <=> myo-Inositol + Orthophosphate (R01187, EC 3.1.3.25). Catalysed by myo-inositol-1(or 4)-monophosphatase: STA3757_08580, STA3757_37050.
- D-Glucose => D-Glucose 6-phosphate. ATP + D-Glucose <=> ADP + D-Glucose 6-phosphate (R00299, EC 2.7.1.2). Catalysed by glucokinase: STA3757_22400; glucokinase: STA3757_44530.

Compounds on the reference map, across all species:
D-Glucose; D-Glucose 6-phosphate; D-Glucose 1-phosphate; myo-Inositol; Streptomycin; dTDP-4-dehydro-beta-L-rhamnose; 2,4,6/3,5-Pentahydroxycyclohexanone; dTDP-glucose; Streptidine 6-phosphate; Streptomycin 6-phosphate; 1-Amino-1-deoxy-scyllo-inositol; Dihydrostreptomycin 6-phosphate; 1-Amino-1-deoxy-scyllo-inositol 4-phosphate; 1-Guanidino-1-deoxy-scyllo-inositol 4-phosphate; 1D-1-Guanidino-3-amino-1,3-dideoxy-scyllo-inositol; dTDP-L-rhamnose; dTDP-L-dihydrostreptose; 1D-myo-Inositol 3-phosphate; 1-Guanidino-1-deoxy-scyllo-inositol; 1D-1-Guanidino-1-deoxy-3-dehydro-scyllo-inositol; O-(1->4)-alpha-L-Dihydrostreptosyl-streptidine 6-phosphate; NDP-N-methyl-L-glucosamine; N1-Amidinostreptamine 6-phosphate; dTDP-4-oxo-6-deoxy-D-glucose

Modules complete in this genome:
- dTDP-L-Rha biosynthesis, Glc-1P => dTDP-L-Rha (M00793)

Related pathways:
- Polyketide sugar unit biosynthesis
